CTP biosynthesis via de novo pathway in Acetohalobium arabaticum DSM 5501

Class: Pyrimidine metabolism. Proteins placed by automatic annotation (unreviewed entries).

Sub-pathway: UDP from UMP (UMPK route)
Step 1 of 1: UMP kinase (EC 2.7.4.22). Genes: pyrH (Acear_1610, D9QRH5)
  UMP + ATP = UDP + ADP [RHEA:24400]

Sub-pathway: CTP from UDP
Step 2 of 2: CTP synthase (glutamine hydrolyzing) (EC 6.3.4.2). Genes: pyrG (Acear_2242, D9QU07)
  UTP + L-glutamine + ATP + H2O = CTP + L-glutamate + ADP + phosphate + 2 H(+) [RHEA:26426]
  L-glutamine + H2O = L-glutamate + NH4(+) [RHEA:15889]
  UTP + NH4(+) + ATP = CTP + ADP + phosphate + 2 H(+) [RHEA:16597]
